MapMan bin: Protein translocation > endoplasmic reticulum > GET post-translational insertion system > component GET3
Species: Prasinoderma coloniale
Database: MapMan bin assignment (PLAZA 5.0)
Identifier: 23.3.2.1
Parent bin: Protein translocation > endoplasmic reticulum > GET post-translational insertion system

Genes assigned to this bin (1):
- PRCOL_00004070
